Pathway: Mismatch repair - Microbacterium resistens
KEGG pathway mrn03430
Organism: Microbacterium resistens (Prokaryotes > Bacteria > Actinomycetota > Microbacterium)
Genes are placed on KEGG's reference pathway by orthology. The organism may not use every step.
Class: Genetic Information Processing > Replication and repair

DNA mismatch repair (MMR) is a highly conserved biological pathway that plays a key role in maintaining genomic stability. MMR corrects DNA mismatches generated during DNA replication, thereby preventing mutations from becoming permanent in dividing cells. MMR also suppresses homologous recombination and was recently shown to play a role in DNA damage signaling. Defects in MMR are associated with genome-wide instability, predisposition to certain types of cancer including HNPCC, resistance to certain chemotherapeutic agents, and abnormalities in meiosis and sterility in mammalian systems. The Escherichia coli MMR pathway has been extensively studied and is well characterized. In E. coli, the mismatch-activated MutS-MutL-ATP complex licenses MutH to incise the nearest unmethylated GATC sequence. UvrD and an exonuclease generate a gap. This gap is filled by pol III and DNA ligase. The GATC sites are then methylated by Dam. Several human MMR proteins have been identified based on their homology to E. coli MMR proteins. These include human homologs of MutS and MutL. Although E. coli MutS and MutL proteins are homodimers, human MutS and MutL homologs are heterodimers. The role of hemimethylated dGATC sites as a signal for strand discrimination is not conserved from E. coli to human. Human MMR is presumed to be nick-directed in vivo, and is thought to discriminate daughter and template strands using a strand-specific nick.

Genes:
  K8F61_01460: ATP-dependent helicase [K03657; EC 5.6.2.4]
  K8F61_01475: ATP-dependent helicase [K03657; EC 5.6.2.4]
  K8F61_17980: UvrD-helicase domain-containing protein [K03657; EC 5.6.2.4]
  xseA (K8F61_01025): exodeoxyribonuclease VII large subunit [K03601; EC 3.1.11.6]
  K8F61_01020: exodeoxyribonuclease VII small subunit [K03602; EC 3.1.11.6]
  ssb (K8F61_05635): single-stranded DNA-binding protein [K03111]
  K8F61_13825: single-stranded DNA-binding protein [K03111]
  K8F61_17280: single-stranded DNA-binding protein [K03111]
  dnaE (K8F61_02550): DNA polymerase III subunit alpha [K02337; EC 2.7.7.7]
  dnaN (K8F61_13565): DNA polymerase III subunit beta [K02338; EC 2.7.7.7]
  K8F61_17305: hypothetical protein [K02338; EC 2.7.7.7]
  K8F61_18325: DNA polymerase III subunit gamma and tau [K02343; EC 2.7.7.7]
  K8F61_03350: DNA polymerase III subunit delta [K02340; EC 2.7.7.7]
  K8F61_18490: DNA polymerase III subunit delta' [K02341; EC 2.7.7.7]
  K8F61_01085: 3'-5' exonuclease [K02342; EC 2.7.7.7]
  K8F61_03870: 3'-5' exonuclease [K02342; EC 2.7.7.7]
  ligA (K8F61_05730): NAD-dependent DNA ligase LigA [K01972; EC 6.5.1.2]
